A KEGG organism pathway
Organism: Croceimicrobium hydrocarbonivorans (Prokaryotes > Bacteria > Bacteroidota > Croceimicrobium)
Derived from the reference map by orthology, which does not show that the pathway is active here.

## Reaction sequence 1
1. D-Fructose 6-phosphate <=> D-Mannose 6-phosphate. D-Mannose 6-phosphate <=> D-Fructose 6-phosphate (R00772, EC 5.3.1.8). Catalysed by glucose/mannose-6-phosphate isomerase: H4K34_08795.
2. D-Mannose 6-phosphate <=> D-Mannose 1-phosphate (R01818, EC 5.4.2.8). Catalysed by phosphomannomutase: glmM (H4K34_02300).
3. D-Mannose 1-phosphate => GDP-mannose. GTP + D-Mannose 1-phosphate <=> Diphosphate + GDP-mannose (R00885, EC 2.7.7.13). Catalysed by mannose-1-phosphate guanylyltransferase: H4K34_01045.

## Reaction sequence 2
1. GDP-mannose => GDP-4-dehydro-6-deoxy-D-mannose. GDP-mannose <=> GDP-4-dehydro-6-deoxy-D-mannose + H2O (R00888, EC 4.2.1.47). Catalysed by GDPmannose 4,6-dehydratase: gmd (H4K34_02590).
2. GDP-4-dehydro-6-deoxy-D-mannose => GDP-L-fucose. GDP-L-fucose + NADP+ <=> GDP-4-dehydro-6-deoxy-D-mannose + NADPH + H+ (R05692, EC 1.1.1.271). Catalysed by GDP-L-fucose synthase: H4K34_02595.

## Further reactions
* D-Fructose => D-Fructose 6-phosphate. ATP + D-Fructose <=> ADP + D-Fructose 6-phosphate (R00760, EC 2.7.1.4). Catalysed by fructokinase: H4K34_10210.
* D-Fructose 6-phosphate => D-Fructose 1,6-bisphosphate. ATP + D-Fructose 6-phosphate <=> ADP + D-Fructose 1,6-bisphosphate (R00756, EC 2.7.1.11). Catalysed by 6-phosphofructokinase 1: pfkA (H4K34_07200).
* D-Fructose 1,6-bisphosphate => D-Fructose 6-phosphate. D-Fructose 1,6-bisphosphate + H2O <=> D-Fructose 6-phosphate + Orthophosphate (R00762, EC 3.1.3.11). Catalysed by fructose-1,6-bisphosphatase I: fbp (H4K34_03965).
* D-Fructose 1,6-bisphosphate <=> D-Glyceraldehyde 3-phosphate. D-Fructose 1,6-bisphosphate <=> Glycerone phosphate + D-Glyceraldehyde 3-phosphate (R01068, EC 4.1.2.13). Catalysed by fructose-bisphosphate aldolase, class I: H4K34_03225.
* D-Glyceraldehyde 3-phosphate <=> Glycerone phosphate (R01015, EC 5.3.1.1). Catalysed by triosephosphate isomerase (TIM): H4K34_02460.
* D-Fructose 1-phosphate <=> Glycerone phosphate + D-Glyceraldehyde (R02568, EC 4.1.2.13). Catalysed by fructose-bisphosphate aldolase, class I: H4K34_03225.
* D-Allose 6-phosphate <=> D-Allulose 6-phosphate (R09030, EC 5.3.1.6). Catalysed by ribose 5-phosphate isomerase B: rpiB (H4K34_08290).

The pathway described above: Fructose and mannose metabolism - Croceimicrobium hydrocarbonivorans
KEGG pathway chyd00051
Class: Metabolism > Carbohydrate metabolism

## Modules complete in this genome
* GDP-L-Fuc biosynthesis, GDP-Man => GDP-L-Fuc (M01016)
* GDP-Man biosynthesis, Fru-6P => GDP-Man (M01000)
